Organism: Affinirhizobium straminoryzae. Proteins placed by automatic annotation (unreviewed entries).

Sub-pathway: glycine from L-serine
Step 1 of 1: glycine hydroxymethyltransferase (EC 2.1.2.1). Genes: glyA (FNA46_12405, A0A549T9K6)
  (6R)-5,10-methylene-5,6,7,8-tetrahydrofolate + glycine + H2O = (6S)-5,6,7,8-tetrahydrofolate + L-serine [RHEA:15481]

Pathway: glycine biosynthesis (amino-acid biosynthesis) in Affinirhizobium straminoryzae.
